# Cell wall organisation > cutin and suberin > cuticular lipid formation > fatty acyl in-chain hydroxylase

Organism: Oryza sativa Kitaake
Source: MapMan bin assignment (PLAZA 5.0)

Genes assigned to this bin (1):
- OsKitaake04g117900

Identifier: 21.9.1.2
Parent bin: Cell wall organisation > cutin and suberin > cuticular lipid formation
